Organism: Chryseobacterium glaciei. Proteins placed by automatic annotation (unreviewed entries).

Other members. Genes: A0O34_13840 (A0A172XWV5)

Pathway: DNA replication (genetic information processing) in Chryseobacterium glaciei.
